Organism: Fimbriiglobus ruber. Proteins placed by automatic annotation (unreviewed entries).

Sub-pathway: glutaryl-CoA from L-lysine
Step 6 of 6: dihydrolipoyllysine-residue succinyltransferase (EC 2.3.1.61). Genes: FRUB_08538 (A0A225DHY7)
  N(6)-[(R)-dihydrolipoyl]-L-lysyl-[protein] + succinyl-CoA = N(6)-[(R)-S(8)-succinyldihydrolipoyl]-L-lysyl-[protein] + CoA [RHEA:15213]

Pathway: L-lysine degradation via saccharopine pathway (amino-acid degradation) in Fimbriiglobus ruber.
